Protein lipoylation via endogenous pathway in Vitreoscilla filiformis

Class: Protein modification. Proteins placed by automatic annotation (unreviewed entries).

Sub-pathway: protein N(6)-(lipoyl)lysine from octanoyl-[acyl-carrier-protein]
Step 1 of 2: lipoyl(octanoyl) transferase (EC 2.3.1.181). Genes: lipB (VITFI_CDS1020, A0A221KCN9)
  octanoyl-[ACP] + L-lysyl-[protein] = N(6)-octanoyl-L-lysyl-[protein] + holo-[ACP] + H(+) [RHEA:17665]
Step 2 of 2: lipoyl synthase (EC 2.8.1.8). Genes: lipA (VITFI_CDS1019, A0A221KD80)
  [[Fe-S] cluster scaffold protein carrying a second [4Fe-4S](2+) cluster] + N(6)-octanoyl-L-lysyl-[protein] + 2 oxidized [2Fe-2S]-[ferredoxin] + 2 S-adenosyl-L-methionine + 4 H(+) = [[Fe-S] cluster scaffold protein] + N(6)-[(R)-dihydrolipoyl]-L-lysyl-[protein] + 4 Fe(3+) + 2 hydrogen sulfide + 2 5'-deoxyadenosine + 2 L-methionine + 2 reduced [2Fe-2S]-[ferredoxin] [RHEA:16585]
